Homologous recombination - Desulfarculus baarsii
KEGG pathway dbr03440
Organism: Desulfarculus baarsii (Prokaryotes > Bacteria > Thermodesulfobacteriota > Desulfarculus)
The steps and any description are KEGG's general ones. This genome's genes are matched to them by orthology.
Class: Genetic Information Processing > Replication and repair

Homologous recombination (HR) is essential for the accurate repair of DNA double-strand breaks (DSBs), potentially lethal lesions. HR takes place in the late S-G2 phase of the cell cycle and involves the generation of a single-stranded region of DNA, followed by strand invasion, formation of a Holliday junction, DNA synthesis using the intact strand as a template, branch migration and resolution. It is investigated that RecA/Rad51 family proteins play a central role. The breast cancer susceptibility protein Brca2 and the RecQ helicase BLM (Bloom syndrome mutated) are tumor suppressors that maintain genome integrity, at least in part, through HR.

Genes
* Deba_1509: single-stranded-DNA-specific exonuclease RecJ [K07462; EC 3.1.-.-]
* Deba_1106: single-strand binding protein [K03111]
* Deba_1900: DNA repair protein RecO [K03584]
* Deba_2413: recombination protein RecR [K06187]
* Deba_1141: recA protein [K03553]
* Deba_2722: DNA polymerase I [K02335; EC 2.7.7.7]
* Deba_3237: Holliday junction DNA helicase RuvA [K03550]
* Deba_3236: Holliday junction DNA helicase RuvB [K03551; EC 5.6.2.4]
* Deba_3238: crossover junction endodeoxyribonuclease RuvC [K01159; EC 3.1.21.10]
* Deba_2658: DEAD/DEAH box helicase domain protein [K03655; EC 5.6.2.4]
* Deba_1831: ATP-dependent RecD/TraA family DNA helicase [K03581; EC 3.1.11.5]
* Deba_1853: helicase, RecD/TraA family [K03581; EC 3.1.11.5]
* Deba_2373: DNA polymerase III, alpha subunit [K02337; EC 2.7.7.7]
* Deba_0246: DNA polymerase III, beta subunit [K02338; EC 2.7.7.7]
* Deba_2415: DNA polymerase III, subunits gamma and tau [K02343; EC 2.7.7.7]
* Deba_1414: DNA polymerase III, delta subunit [K02340; EC 2.7.7.7]
* Deba_0233: DNA polymerase III, delta prime subunit [K02341; EC 2.7.7.7]
* Deba_0803: DNA polymerase III, epsilon subunit [K02342; EC 2.7.7.7]
* Deba_0005: DNA polymerase III chi subunit HolC [K02339; EC 2.7.7.7]
* Deba_3225: primosomal protein N' [K04066; EC 5.6.2.4]
